A KEGG organism pathway
Organism: Rhodococcus oxybenzonivorans (Prokaryotes > Bacteria > Actinomycetota > Rhodococcus)
Derived from the reference map by orthology, which does not show that the pathway is active here.
Only part of this genome's gene assignments is listed here.

Genes
  CBI38_12430: phospho-N-acetylmuramoyl-pentapeptide-transferase [K01000; EC 2.7.8.13]
  CBI38_19840: alanine racemase [K01775; EC 5.1.1.1]
  CBI38_18245: D-alanine--D-alanine ligase A [K01921; EC 6.3.2.4]
  CBI38_12425: UDP-N-acetylmuramoyl-tripeptide--D-alanyl-D-alanine ligase [K01929; EC 6.3.2.10]
  CBI38_12445: undecaprenyldiphospho-muramoylpentapeptide beta-N-acetylglucosaminyltransferase [K02563; EC 2.4.1.227]

This pathway is Vancomycin resistance - Rhodococcus oxybenzonivorans.
KEGG pathway roz01502
Class: Human Diseases > Drug resistance: antimicrobial
